One subsystem of 72557.38 (emmamglass/ProbioticsAndWomensHealth), a genome-scale metabolic model of Achromobacter ruhlandii: 9 reactions and 9 genes.
The model file names no subsystems; reactions are grouped by the subsystem or pathway that their identifiers have in BiGG, VMH, KEGG or MetaCyc, so a group may be only a fragment of its pathway.
Identifiers like psd:DSC_14830 are KEGG genes, often of other species, which seem to stand in for this genome's matching genes.

1. rxn03934, EC 1.2.1.28, 1.2.1.7
   o-Tolualdehyde + H2O + NADP <=> NADPH + 2 H+ + o-Toluate  (cytosol)
   Genes: psd:DSC_14830

2. rxn03728, EC 1.14.12.-
   o-Toluate + NADH + O2 + H+ => 1,2-Dihydroxy-6-methylcyclohexa-3,5-dienecarboxylate + NAD  (cytosol)
   Genes: hoh:Hoch_5279 or vpd:VAPA_1c22400 or aaqu:D3M96_00285 or afa:UZ73_10360

3. rxn03935, EC 1.2.1.28, 1.2.1.7
   m-Tolualdehyde + H2O + NADP <=> m-toluate + NADPH + 2 H+  (cytosol)
   Genes: psd:DSC_14830

4. benzoate 1,2-dioxygenase, EC 1.14.12.-
   m-toluate + NADH + O2 + H+ => 1,2-Dihydroxy-3-methylcyclohexa-3,5-dienecarboxylate + NAD  (cytosol)
   Genes: hoh:Hoch_5279 or vpd:VAPA_1c22400 or aaqu:D3M96_00285 or afa:UZ73_10360

5. p-Methylbenzaldehyde:NADP+ oxidoreductase, EC 1.2.1.28, 1.2.1.7
   p-Tolualdehyde + H2O + NADP <=> Toluate + NADPH + 2 H+  (cytosol)
   Genes: psd:DSC_14830

6. rxn03603, EC 1.14.12.-
   Toluate + NADPH + O2 + H+ => 4-Methylcyclohexa-3,5-diene-1,2-cis-diol-1-carboxylic acid + NADP  (cytosol)
   Genes: hoh:Hoch_5279 or vpd:VAPA_1c22400 or aaqu:D3M96_00285 or afa:UZ73_10360

7. benzoate 1,2-dioxygenase, EC 1.14.12.-
   NADH + O2 + H+ + Toluate => 4-Methylcyclohexa-3,5-diene-1,2-cis-diol-1-carboxylic acid + NAD  (cytosol)
   Genes: hoh:Hoch_5279 or vpd:VAPA_1c22400 or aaqu:D3M96_00285 or afa:UZ73_10360

8. 2-Hydroxy-5-Methyl-Cis,Cis-Muconic Semialdehyde:Nad+ 6-Oxidoreductase, EC 1.2.1.32
   2-Hydroxy-5-methyl-cis,cis-muconic semialdehyde + H2O + NAD <=> 2-Hydroxy-5-methyl-cis,cis-muconate + NADH + 2 H+  (cytosol)
   Genes: adt:APT56_24280

9. 2-Hydroxy-5-Methyl-Cis,Cis-Muconate 2-Oxo-5-Methyl-Cis-Muconate Isomerase, EC 5.3.2.-
   2-Hydroxy-5-methyl-cis,cis-muconate <=> 2-Oxo-5-methyl-cis-muconate  (cytosol)
   Genes: adt:APT56_21405 or adt:APT56_07930 or pox:MB84_00905

Genes: hoh:Hoch_5279, vpd:VAPA_1c22400, aaqu:D3M96_00285, afa:UZ73_10360, psd:DSC_14830, adt:APT56_21405, adt:APT56_07930, pox:MB84_00905, adt:APT56_24280

Subsystem: Xylene degradation